# Coenzyme metabolism > pyridoxalphosphate biosynthesis > pyridoxal 5'-phosphate synthase complex

Organism: Tripterygium wilfordii
Source: MapMan bin assignment (PLAZA 5.0)

Coenzyme metabolism > pyridoxalphosphate biosynthesis > pyridoxal 5'-phosphate synthase complex > synthase component (5):
TWI12G0265 TWI31G1313 TWI53G0781 TWI77G0427 TWI79G1232

Coenzyme metabolism > pyridoxalphosphate biosynthesis > pyridoxal 5'-phosphate synthase complex > glutaminase component (2):
- TWI79G0673
- TWI75G1433

Identifier: 7.7.1
Parent bin: Coenzyme metabolism > pyridoxalphosphate biosynthesis
Child terms with annotated genes: Coenzyme metabolism > pyridoxalphosphate biosynthesis > pyridoxal 5'-phosphate synthase complex > synthase component (5); Coenzyme metabolism > pyridoxalphosphate biosynthesis > pyridoxal 5'-phosphate synthase complex > glutaminase component (2)
